Organism: Companilactobacillus alimentarius DSM 20249. Proteins placed by automatic annotation (unreviewed entries).

Sub-pathway: L-glutamate 5-semialdehyde from L-glutamate
Step 1 of 2: glutamate 5-kinase (EC 2.7.2.11). Genes: proB (LA20249_09980, A0A2K9HIY4)
  L-glutamate + ATP = L-glutamyl 5-phosphate + ADP [RHEA:14877]
Step 2 of 2: glutamate-5-semialdehyde dehydrogenase (EC 1.2.1.41). Genes: proA (LA20249_09970, A0A2K9HKU3)
  L-glutamate 5-semialdehyde + phosphate + NADP(+) = L-glutamyl 5-phosphate + NADPH + H(+) [RHEA:19541]

Sub-pathway: L-proline from L-glutamate 5-semialdehyde
Step 1 of 1: pyrroline-5-carboxylate reductase (EC 1.5.1.2). Genes: proC (LA20249_08095, A0A2K9HHW4)
  L-proline + NAD(+) = (S)-1-pyrroline-5-carboxylate + NADH + 2 H(+) [RHEA:14105]
  L-proline + NADP(+) = (S)-1-pyrroline-5-carboxylate + NADPH + 2 H(+) [RHEA:14109]

Pathway: L-proline biosynthesis (amino-acid biosynthesis) in Companilactobacillus alimentarius DSM 20249.
